MapMan bin: Protein modification > phosphorylation > CMGC protein kinase superfamily > CDK protein kinase families > protein kinase (CDKD/CDK7)
Species: Lotus japonicus
Database: MapMan bin assignment (PLAZA 5.0)
Identifier: 18.4.3.1.4
Parent bin: Protein modification > phosphorylation > CMGC protein kinase superfamily > CDK protein kinase families

Genes assigned to this bin (2):
- Lj2g0012258
- Lj1g0000744
